# Amino acid metabolism > degradation > branched-chain amino acid > isovaleryl-CoA-dehydrogenase (IVDH)

Organism: Lactuca sativa
Source: MapMan bin assignment (PLAZA 5.0)

Genes assigned to this bin (2):
- Lsat_1_v5_gn_2_97920
- Lsat_1_v5_gn_2_97980

Identifier: 4.2.7.3
Parent bin: Amino acid metabolism > degradation > branched-chain amino acid
